Organism: Trochodendron aralioides
Source: MapMan bin assignment (PLAZA 5.0)

Genes assigned to this bin (1):
- TAR633G0340

MapMan bin: Cell wall organisation > lignin > monolignol biosynthesis > p-coumaroyl shikimate/quinate 3'-hydroxylase (C3'H)
Identifier: 21.6.1.2
Parent bin: Cell wall organisation > lignin > monolignol biosynthesis
